Organism: Alteribacillus bidgolensis. Proteins placed by automatic annotation (unreviewed entries).

Sub-pathway: N(2)-acetyl-L-ornithine from L-glutamate
Step 1 of 4: amino-acid N-acetyltransferase (EC 2.3.1.1); glutamate N-acetyltransferase (EC 2.3.1.35). Genes: argJ (SAMN05216352_10633, A0A1G8J4P3)
  L-glutamate + acetyl-CoA = N-acetyl-L-glutamate + CoA + H(+) [RHEA:24292]
  N(2)-acetyl-L-ornithine + L-glutamate = N-acetyl-L-glutamate + L-ornithine [RHEA:15349]
Step 2 of 4: acetylglutamate kinase (EC 2.7.2.8). Genes: argB (SAMN05216352_10634, A0A1G8J445)
  N-acetyl-L-glutamate + ATP = N-acetyl-L-glutamyl 5-phosphate + ADP [RHEA:14629]
Step 3 of 4: N-acetyl-gamma-glutamyl-phosphate reductase (EC 1.2.1.38). Genes: argC (SAMN05216352_10632, A0A1G8J3S6)
  N-acetyl-L-glutamate 5-semialdehyde + phosphate + NADP(+) = N-acetyl-L-glutamyl 5-phosphate + NADPH + H(+) [RHEA:21588]
Step 4 of 4: acetylornithine transaminase (EC 2.6.1.11). Genes: argD (SAMN05216352_10635, A0A1G8J446)
  N(2)-acetyl-L-ornithine + 2-oxoglutarate = N-acetyl-L-glutamate 5-semialdehyde + L-glutamate [RHEA:18049]

Sub-pathway: carbamoyl phosphate from bicarbonate
Step 1 of 1: carbamoyl-phosphate synthase (glutamine-hydrolyzing) (EC 6.3.5.5). Genes: carA (SAMN05216352_103316, A0A1G8GBJ7), carA (SAMN05216352_10636, A0A1G8J4S3)
  hydrogencarbonate + L-glutamine + 2 ATP + H2O = carbamoyl phosphate + L-glutamate + 2 ADP + phosphate + 2 H(+) [RHEA:18633]
  L-glutamine + H2O = L-glutamate + NH4(+) [RHEA:15889]
Step 1 of 1: carbamoyl-phosphate synthase (glutamine-hydrolyzing) (EC 6.3.5.5); carbamoyl-phosphate synthase (ammonia) (EC 6.3.4.16). Genes: carB (SAMN05216352_103317, A0A1G8GBG7), carB (SAMN05216352_10637, A0A1G8J4R1)
  hydrogencarbonate + L-glutamine + 2 ATP + H2O = carbamoyl phosphate + L-glutamate + 2 ADP + phosphate + 2 H(+) [RHEA:18633]
  hydrogencarbonate + NH4(+) + 2 ATP = carbamoyl phosphate + 2 ADP + phosphate + 2 H(+) [RHEA:18029]

Sub-pathway: L-arginine from L-ornithine and carbamoyl phosphate
Step 2 of 3: argininosuccinate synthase (EC 6.3.4.5). Genes: argG (SAMN05216352_102400, A0A1G8EVH5)
  L-citrulline + L-aspartate + ATP = 2-(N(omega)-L-arginino)succinate + AMP + diphosphate + H(+) [RHEA:10932]
Step 3 of 3: argininosuccinate lyase (EC 4.3.2.1). Genes: argH (SAMN05216352_102401, A0A1G8EVJ4)
  2-(N(omega)-L-arginino)succinate = fumarate + L-arginine [RHEA:24020]

Not placed at a step:
Other members. Genes: argR (SAMN05216352_10153, A0A1G8BR93)

Pathway: L-arginine biosynthesis (amino-acid biosynthesis) in Alteribacillus bidgolensis.
